One subsystem of Path2Models BMID000000140508, a genome-scale metabolic model of Methylobacterium extorquens (strain ATCC 14718 / DSM 1338 / AM1): 11 reactions and 14 genes.
The model assigns no subsystems; reactions are grouped by the KEGG pathway of their KEGG reaction, so a group may be only a fragment of its pathway. Arrows are two-way because the pipeline did not curate directions.

- 2 H(+) + 3 H2O + 3 NADP(+) + hydrogen selenide <=> 5 H(+) + selenous acid + 3 NADPH in the intracellular. Hydrogen selenide:NADP+ oxidoreductase (EC 1.8.1.2, 1.8.1.9), encoded by Mex_1p0862 or Mex_1p0957 or Mex_1p4813. KEGG R03596.
- H(+) + selenous acid + 4 glutathione <=> glutathione disulfide(2-) + 3 H2O + selenodiglutathione(2-) in the intracellular. R09367, no gene assigned. KEGG R09367.
- H(+) + L-alanine zwitterion + an oxidized electron acceptor + hydrogen selenide <=> AH2 + L-selenocysteine zwitterion in the intracellular. L-selenocysteine selenide-lyase (L-alanine-forming) (EC 4.4.1.16), encoded by Mex_1p0955 or Mex_1p4365. KEGG R03599.
- H(+) + O-phosphonato-L-homoserine(2-) + L-selenocysteine zwitterion <=> H(+) + L-selenocystathionine + phosphate in the intracellular. O-phosphorylhomoserine:selenocysteine Se-(3-amino-3-carboxypropyl)transferase (EC 2.5.1.-, 2.5.1.48), encoded by Mex_1p3060. KEGG R04944.
- H(+) + L-selenocystathionine + succinate(2-) <=> L-selenocysteine zwitterion + O-succinyl-L-homoserinate(1-) in the intracellular. O4-succinyl-L-homoserine:L-selenocysteine Se-(3-amino-3-carboxypropyl)transferase (EC 2.5.1.48), encoded by Mex_1p3060. KEGG R04946.
- 2 H(+) + NH4(+) + pyruvate + selenohomocysteine <=> 2 H(+) + L-selenocystathionine + H2O in the intracellular. Selenocystathionine L-homocysteine-lyase (deaminating) (EC 4.4.1.8), encoded by Mex_1p4647 or MetaCyc_GBY6_4391_MONOMER. KEGG R04941.
- 2 H(+) + selenic acid + ATP <=> 2 H(+) + diphosphate(3-) + adenosine 5'-phosphoselenate in the intracellular. ATP:selenate adenylyltransferase (EC 2.7.7.4), encoded by Mex_1p2228 or Mex_1p2229 or MetaCyc_GBY6_2104_MONOMER or MetaCyc_GBY6_2105_MONOMER. KEGG R04929.
- diphosphate(3-) + AMP + Sem-tRNA(Met) <=> L-selenomethionine + ATP + tRNA(Met) in the intracellular. Selenomethionine:tRNAMet ligase (AMP-forming) (EC 6.1.1.10), encoded by Mex_1p4578. KEGG R04773.
- 5 H(+) + L-selenomethionine + tetrahydropteroyltri-L-glutamate(4-) <=> 5 H(+) + selenohomocysteine + 5-methyltetrahydropteroyltri-L-glutamate(4-) in the intracellular. 5-methyltetrahydropteroyltri-L-glutamate:L-selenohomocysteine Se-methyltransferase (EC 2.1.1.13, 2.1.1.14), encoded by Mex_1p1494. KEGG R09365.
- H2O + Se-methyl-L-selenocysteine zwitterion <=> NH4(+) + pyruvate + methylselenol in the intracellular. Se-methyl-L-selenocysteine methaneselenol-lyase (deaminating; pyruvate-forming) (EC 4.4.1.16), encoded by Mex_1p0955 or Mex_1p4365. KEGG R09366.
- 2 H2O + 2 NADP(+) + methylselenol <=> 2 H(+) + Methylselenic acid + 2 NADPH in the intracellular. methaneselenol:NADP+ oxidoreductase (EC 1.8.1.9), encoded by Mex_1p0862 or Mex_1p0957 or Mex_1p4813. KEGG R09372.

Genes: Mex_1p0862, Mex_1p0957, Mex_1p4813, Mex_1p4578, Mex_1p3060, Mex_1p0955, Mex_1p4365, Mex_1p2228, Mex_1p2229, MetaCyc_GBY6_2104_MONOMER, MetaCyc_GBY6_2105_MONOMER, Mex_1p4647, MetaCyc_GBY6_4391_MONOMER, Mex_1p1494

Subsystem: Selenocompound metabolism